L-lysine fermentation to acetate and butanoate in Hypericibacter adhaerens
Subsystem of Hypericibacter-adhaerens (paromita98/RECONSTRUCTION-OF-GENOME-SCALE-METABOLIC-MODEL), a genome-scale metabolic model of Hypericibacter adhaerens. It holds 6 reactions and 20 genes.

reaction | equation | compartment | EC | gene rule | PMID
acetyl-CoA:phosphate acetyltransferase | Phosphate + Acetyl-CoA <-> CoA + Acetylphosphate | cytosol | 2.3.1.8 | - | -
ATP:acetate phosphotransferase | ATP + Acetate <-> ADP + Acetylphosphate | cytosol | 2.7.2.1 | NZ_CP042582_1_1335002_1333824 or NZ_CP042582_1_969513_970649 | -
Acetyl-CoA:acetyl-CoA C-acetyltransferase | 2 Acetyl-CoA <-> CoA + Acetoacetyl-CoA | cytosol | 2.3.1.9 | NZ_CP042582_1_2041346_2042512 or NZ_CP042582_1_4502421_4503593 or NZ_CP042582_1_4973079_4971922 or NZ_CP042582_1_5308661_5309782 or NZ_CP042582_1_709560_708397 | -
R125-RXN | H+ + Acetyl-CoA + (S)-5-Amino-3-oxohexanoate <-> Acetoacetate + 3-Aminobutanoyl-CoA | cytosol | 2.3.1.247 | NZ_CP042582_1_4445032_4445850 | -
Butyryl-CoA dehydrogenase (Etf complex) | 2 NADH + Crotonyl-CoA + 2 Oxidizedferredoxin -> 2 NAD + Butyryl-CoA + 2 Reducedferredoxin | cytosol | 1.3.1.109 | NZ_CP042582_1_129529_130617 or NZ_CP042582_1_2119957_2121102 or NZ_CP042582_1_2266398_2267495 or NZ_CP042582_1_2273796_2274941 or NZ_CP042582_1_2707195_2706050 or NZ_CP042582_1_290827_291939 or NZ_CP042582_1_3042904_3044058 or NZ_CP042582_1_3381616_3380483 or NZ_CP042582_1_3826903_3828033 or NZ_CP042582_1_5764172_5763045 | -
butanoyl-CoA:acetyl-CoA C-butanoyltransferase | Acetyl-CoA + Butyryl-CoA <-> CoA + 3-Oxohexanoyl-CoA | cytosol | 2.3.1.9, 2.3.1.16 | NZ_CP042582_1_4502391_4503671 or NZ_CP042582_1_4973085_4971922 | -

Genes: NZ_CP042582_1_2041346_2042512, NZ_CP042582_1_4502421_4503593, NZ_CP042582_1_4973079_4971922, NZ_CP042582_1_5308661_5309782, NZ_CP042582_1_709560_708397, NZ_CP042582_1_1335002_1333824, NZ_CP042582_1_969513_970649, NZ_CP042582_1_4502391_4503671, NZ_CP042582_1_4973085_4971922, NZ_CP042582_1_4445032_4445850, NZ_CP042582_1_129529_130617, NZ_CP042582_1_2119957_2121102, NZ_CP042582_1_2266398_2267495, NZ_CP042582_1_2273796_2274941, NZ_CP042582_1_2707195_2706050, NZ_CP042582_1_290827_291939, NZ_CP042582_1_3042904_3044058, NZ_CP042582_1_3381616_3380483, NZ_CP042582_1_3826903_3828033, NZ_CP042582_1_5764172_5763045